Organism: Thauera linaloolentis 47Lol = DSM 12138. Proteins placed by automatic annotation (unreviewed entries).

Sub-pathway: D-glycero-alpha-D-manno-heptose 7-phosphate and D-glycero-beta-D-manno-heptose 7-phosphate from sedoheptulose 7-phosphate
Step 1 of 1: D-sedoheptulose-7-phosphate isomerase (EC 5.3.1.28). Genes: gmhA (C666_04185, N6Y6S3)
  2 D-sedoheptulose 7-phosphate = D-glycero-alpha-D-manno-heptose 7-phosphate + D-glycero-beta-D-manno-heptose 7-phosphate [RHEA:27489]

Pathway: D-glycero-D-manno-heptose 7-phosphate biosynthesis (carbohydrate biosynthesis) in Thauera linaloolentis 47Lol = DSM 12138.
